Amino acid metabolism > degradation > branched-chain amino acid > branched-chain aminotransferase (BCAT)
Hordeum vulgare, MapMan bin assignment (PLAZA 5.0)

Identifier: 4.2.7.1
Parent bin: Amino acid metabolism > degradation > branched-chain amino acid

Genes assigned to this bin (5):
- Horvu_MOREX_1H01G011500
- Horvu_MOREX_1H01G339400
- Horvu_MOREX_2H01G588000
- Horvu_MOREX_4H01G370600
- Horvu_MOREX_4H01G522600
